Organism: Brucella abortus 2308. Proteins placed by automatic annotation (unreviewed entries).

Member: D-alanine--D-alanine ligase (EC 6.3.2.4). Genes: ddl (BAB1_1447, Q2YLY8), ddl (BAB1_1291, Q2YM76)
  2 D-alanine + ATP = D-alanyl-D-alanine + ADP + phosphate + H(+) [RHEA:11224]
Member: UDP-N-acetylmuramoyl-L-alanyl-D-glutamate--2,6-diaminopimelate ligase (EC 6.3.2.13). Genes: murE (BAB1_1455, Q2YM66)
  UDP-N-acetyl-alpha-D-muramoyl-L-alanyl-D-glutamate + meso-2,6-diaminopimelate + ATP = UDP-N-acetyl-alpha-D-muramoyl-L-alanyl-gamma-D-glutamyl-meso-2,6-diaminopimelate + ADP + phosphate + H(+) [RHEA:23676]
Member: peptidoglycan glycosyltransferase (EC 2.4.99.28). Genes: mtgA (BAB1_1786, Q2YLG6), BAB1_0607 (Q2YMT5), BAB1_0932 (Q2YNN5), BAB1_0114 (Q2YNY5)
  [GlcNAc-(1->4)-Mur2Ac(oyl-L-Ala-gamma-D-Glu-L-Lys-D-Ala-D-Ala)](n)-di-trans,octa-cis-undecaprenyl diphosphate + beta-D-GlcNAc-(1->4)-Mur2Ac(oyl-L-Ala-gamma-D-Glu-L-Lys-D-Ala-D-Ala)-di-trans,octa-cis-undecaprenyl diphosphate = [GlcNAc-(1->4)-Mur2Ac(oyl-L-Ala-gamma-D-Glu-L-Lys-D-Ala-D-Ala)](n+1)-di-trans,octa-cis-undecaprenyl diphosphate + di-trans,octa-cis-undecaprenyl diphosphate + H(+) [RHEA:23708]
Member: UDP-N-acetylmuramoyl-tripeptide--D-alanyl-D-alanine ligase (EC 6.3.2.10). Genes: murF (BAB1_1454, Q2YM67)
  D-alanyl-D-alanine + UDP-N-acetyl-alpha-D-muramoyl-L-alanyl-gamma-D-glutamyl-meso-2,6-diaminopimelate + ATP = UDP-N-acetyl-alpha-D-muramoyl-L-alanyl-gamma-D-glutamyl-meso-2,6-diaminopimeloyl-D-alanyl-D-alanine + ADP + phosphate + H(+) [RHEA:28374]
Other members. Genes: BAB1_1867 (Q2YLP3), BAB1_0589 (Q2YMR8), BAB1_0785 (Q2YN97), mviN (BAB1_0142, Q2YNZ2), BAB1_0138 (Q2YNZ6), BAB1_0047 (Q2YPP6), BAB1_1159 (Q2YPU6), BAB1_1010 (Q2YQ80), BAB1_2034 (Q2YR38)

Pathway: peptidoglycan biosynthesis (cell wall biogenesis) in Brucella abortus 2308.
